Organism: Periophthalmus magnuspinnatus. Proteins placed by automatic annotation (unreviewed entries).

Other members. Genes: ENSPMGG00000018944.1 (A0A3B4B352)

Pathway: malonyl-CoA biosynthesis (lipid metabolism) in Periophthalmus magnuspinnatus.
